MapMan bin: Cell wall organisation > cellulose > cellulose modification > class-C endo-1,4-beta-glucanase
Species: Musa acuminata
Database: MapMan bin assignment (PLAZA 5.0)
Identifier: 21.1.3.2
Parent bin: Cell wall organisation > cellulose > cellulose modification

Genes assigned to this bin (2):
- Ma02_g05720
- Ma04_g08560
